Heme O biosynthesis in Aureibacillus halotolerans

Class: Porphyrin-containing compound metabolism. Proteins placed by automatic annotation (unreviewed entries).

Sub-pathway: heme O from protoheme
Step 1 of 1: heme o synthase (EC 2.5.1.141). Genes: ctaB (EV213_102313, A0A4R6U944)
  heme b + (2E,6E)-farnesyl diphosphate + H2O = Fe(II)-heme o + diphosphate [RHEA:28070]
